L-histidine degradation into L-glutamate in Novilysobacter ciconiae

Class: Amino-acid degradation. Proteins placed by automatic annotation (unreviewed entries).

Sub-pathway: N-formimidoyl-L-glutamate from L-histidine
Step 1 of 3: histidine ammonia-lyase (EC 4.3.1.3). Genes: hutH (INQ41_06865, A0A7S6ZRA1)
  L-histidine = trans-urocanate + NH4(+) [RHEA:21232]
Step 2 of 3: urocanate hydratase (EC 4.2.1.49). Genes: hutU (INQ41_03710, A0A7S6UH41), hutU (INQ41_06870, A0A7S6ZR86)
  4-imidazolone-5-propanoate = trans-urocanate + H2O [RHEA:13101]
Step 3 of 3: imidazolonepropionase (EC 3.5.2.7). Genes: hutI (INQ41_10035, A0A7S6UEW6)
  4-imidazolone-5-propanoate + H2O = N-formimidoyl-L-glutamate [RHEA:23660]

Sub-pathway: L-glutamate from N-formimidoyl-L-glutamate (hydrolase route)
Step 1 of 1: formimidoylglutamase (EC 3.5.3.8). Genes: hutG (INQ41_06860, A0A7S6ZR69)
  N-formimidoyl-L-glutamate + H2O = formamide + L-glutamate [RHEA:22492]
